# Protein translocation > mitochondrion > inner mitochondrion membrane TIM translocation system > accessory PAM module > membrane anchor component Tim44

Organism: Zea mays
Source: MapMan bin assignment (MapMan store resource 537)

Genes assigned to this bin (1):
- LOC100193036 (uncharacterized LOC100193036)

Identifier: 23.2.2.6.1
Parent bin: Protein translocation > mitochondrion > inner mitochondrion membrane TIM translocation system > accessory PAM module
